# Sulfur relay system - Acinonyx jubatus (cheetah)
KEGG pathway aju04122
Organism: Acinonyx jubatus (cheetah) (Eukaryotes > Animals > Mammals > Carnivora)
Projected from a reference pathway through KEGG orthologs, so not all of it need apply to this organism.
Class: Genetic Information Processing > Folding, sorting and degradation

[Interactions and regulation (reference wiring, genes placed by orthology)]
* NFS1 activates TST/MPST.
* TST/MPST activates MOCS3.
* NFS1 activates MOCS3.
* URM1 activates MOCS3.
* MOCS2 binds MOCS3.

[Genes]
* TST (106981030): thiosulfate sulfurtransferase isoform X2 [K01011; EC 2.8.1.1, 2.8.1.2]
* MPST (113602733): 3-mercaptopyruvate sulfurtransferase isoform X1 [K01011; EC 2.8.1.1, 2.8.1.2]
* MOCS2 (106976292): molybdopterin synthase catalytic subunit isoform X2 [K03635; EC 2.8.1.12]
* NFS1 (106974211): cysteine desulfurase isoform X1 [K04487; EC 2.8.1.7]
* MOCS3 (106980397): adenylyltransferase and sulfurtransferase MOCS3 [K11996; EC 2.7.7.80, 2.8.1.11]
* URM1 (106966273): ubiquitin-related modifier 1 [K12161]
* CTU2 (106973505): cytoplasmic tRNA 2-thiolation protein 2 [K14169]
